Lipopolysaccharide biosynthesis in Hoeflea marina

Class: Bacterial outer membrane biogenesis. Proteins placed by automatic annotation (unreviewed entries).

Member: 3-deoxy-8-phosphooctulonate synthase (EC 2.5.1.55). Genes: kdsA (DFR52_101602, A0A317PR03)
  D-arabinose 5-phosphate + phosphoenolpyruvate + H2O = 3-deoxy-alpha-D-manno-2-octulosonate-8-phosphate + phosphate [RHEA:14053]
